Streptomycin biosynthesis - Tenacibaculum finnmarkense
KEGG pathway tfi00521
Organism: Tenacibaculum finnmarkense (Prokaryotes > Bacteria > Bacteroidota > Tenacibaculum)
Derived from the reference map by orthology, which does not show that the pathway is active here.
Only part of this genome's gene assignments is listed here.
Class: Metabolism > Biosynthesis of other secondary metabolites

dTDP-L-Rha biosynthesis, Glc-1P => dTDP-L-Rha (module M00793, complete in this genome)
Step 1: D-Glucose 1-phosphate => dTDP-glucose. dTTP + D-Glucose 1-phosphate <=> Diphosphate + dTDP-glucose (R02328, EC 2.7.7.24). Catalysed by glucose-1-phosphate thymidylyltransferase: PJJ26_01145, rfbA (PJJ26_03120).
Step 2: dTDP-glucose => dTDP-4-oxo-6-deoxy-D-glucose. dTDP-glucose <=> dTDP-4-oxo-6-deoxy-D-glucose + H2O (R06513, EC 4.2.1.46). Catalysed by dTDP-glucose 4,6-dehydratase: rfbB (PJJ26_03130).
Step 3: dTDP-4-oxo-6-deoxy-D-glucose <=> dTDP-4-dehydro-beta-L-rhamnose (R06514, EC 5.1.3.13). Catalysed by dTDP-4-dehydrorhamnose 3,5-epimerase: rfbC (PJJ26_03125).
Step 4: dTDP-4-dehydro-beta-L-rhamnose => dTDP-L-rhamnose. dTDP-L-rhamnose + NADP+ <=> dTDP-4-dehydro-beta-L-rhamnose + NADPH + H+ (R02777, EC 1.1.1.133). Catalysed by dTDP-4-dehydrorhamnose reductase: PJJ26_10130.

Modules complete in this genome
* dTDP-L-Rha biosynthesis, Glc-1P => dTDP-L-Rha (M00793)
